Nitrate reduction (assimilation) in Pandoraea oxalativorans

Class: Nitrogen metabolism. Proteins placed by automatic annotation (unreviewed entries).

Other members. Genes: MB84_23320 (A0A0E3YE71)
